One subsystem of EMBL GEMs Conchiformibius steedae DSM 2580, a genome-scale metabolic model of Conchiformibius steedae DSM 2580: 12 reactions and 14 genes.
The model file names no subsystems; reactions are grouped by the subsystem or pathway that their identifiers have in BiGG, VMH, KEGG or MetaCyc, so a group may be only a fragment of its pathway.

- ATP + Formate + 5,6,7,8-Tetrahydrofolate → 10-Formyltetrahydrofolate + ADP + Phosphate in the cytosol. Formate-tetrahydrofolate ligase (EC 6.3.4.3), encoded by WP_027021894.1.
- H2O + 5,10-Methenyltetrahydrofolate ⇌ 10-Formyltetrahydrofolate + H+ in the cytosol. Methenyltetrahydrofolate cyclohydrolase (EC 3.5.4.9), encoded by WP_027021643.1.
- Glycolaldehyde + H2O + NAD+ → Glycolate + 2 H+ + NADH in the cytosol. Glycolaldehyde dehydrogenase (EC 1.2.1.21), encoded by WP_027022271.1.
- Glycine + NAD+ + 5,6,7,8-Tetrahydrofolate → CO2 + 5,10-Methylenetetrahydrofolate + NADH + Ammonium in the cytosol. Glycine Cleavage System (EC 2.1.2.10), encoded by (WP_027021472.1 and WP_027022155.1 and WP_027022222.1 and WP_027022288.1) or (WP_027022063.1 and WP_027022155.1 and WP_027022222.1 and WP_027022288.1).
- 5,10-Methylenetetrahydrofolate + NADP+ ⇌ 5,10-Methenyltetrahydrofolate + NADPH in the cytosol. Methylenetetrahydrofolate dehydrogenase (NADP) (EC 1.5.1.5), encoded by WP_027021643.1.
- H2O + 5,10-Methenyltetrahydrofolate → 5-Formyltetrahydrofolate + H+ in the cytosol. Tetrahydrofolate aminomethyltransferase (EC 2.1.2.10), encoded by WP_027022314.1.
- 5-Formyltetrahydrofolate + H+ → H2O + 5,10-Methenyltetrahydrofolate in the cytosol. Aminomethyltransferase (EC 2.1.2.10), encoded by WP_027021188.1.
- 2 H+ + 5,10-Methylenetetrahydrofolate + NADPH → 5-Methyltetrahydrofolate + NADP+ in the cytosol. 5 10 methylenetetrahydrofolatereductase  NADPH (EC 1.5.1.20), encoded by WP_034333079.1.
- ATP + 2 Amino 4 hydroxy 6 hydroxymethyl 7 8 dihydropteridine → AMP + H+ + 2 Amino 4 hydroxy 6 hydroxymethyl 7 8 dihydropteridine diphosphate in the cytosol. 2-amino-4-hydroxy-6-hydroxymethyldihydropteridine diphosphokinase, encoded by WP_027022456.1.
- 4-Aminobenzoate + 2 Amino 4 hydroxy 6 hydroxymethyl 7 8 dihydropteridine diphosphate → Dihydropteroate + Diphosphate in the cytosol. Dihydropteroate synthase (EC 2.5.1.15), encoded by WP_034332983.1.
- 7,8-Dihydrofolate + NADP+ ⇌ NADPH + Folate in the cytosol. Dihydrofolate reductase, no gene assigned.
- NADPH + Folate → 7,8-Dihydrofolate + NADP+ in the cytosol. Folate reductase (EC 1.5.1.3), encoded by WP_027021143.1.

Genes: WP_034332983.1, WP_027021143.1, WP_027021188.1, WP_027021894.1, WP_027022271.1, WP_027021472.1, WP_027022155.1, WP_027022222.1, WP_027022288.1, WP_027022063.1, WP_027022456.1, WP_027021643.1, WP_034333079.1, WP_027022314.1

Subsystem: Folate Metabolism